Vibrio owensii DX190301

Carbohydrate-active enzymes of this genome, by CAZy family (locus or protein name [GenBank protein]).
Taxonomy ID: 696485
Lineage: cellular organisms; Bacteria; Pseudomonadati; Pseudomonadota; Gammaproteobacteria; Vibrionales; Vibrionaceae; Vibrio; Vibrio harveyi group
Glycoside Hydrolases (GH) in 79 proteins; GlycosylTransferases (GT) in 31 proteins; Polysaccharide Lyases (PL) in 5 proteins; Carbohydrate Esterases (CE) in 3 proteins; Auxiliary Activitys (AA) in 2 proteins; Carbohydrate-Binding Modules (CBM) in 25 proteins

GH1
  ACPSL3_26515 [XRN21137.1]
  ACPSL3_27260 [XRN21273.1]
GH2
  ACPSL3_19320 [XRN21742.1]
  ACPSL3_11060 [XRN17527.1]
  ACPSL3_13220 (EbgA) [XRN17942.1]
GH3
  ACPSL3_27190 [XRN21259.1]
  ACPSL3_17555 [XRN21404.1]
  ACPSL3_21935 [XRN22379.1]
  ACPSL3_15010 (NagZ) [XRN18257.1]
  ACPSL3_09400 [XRN17210.1]
GH4
  ACPSL3_02445 [XRN19144.1]
  ACPSL3_12505 [XRN17804.1]
GH8
  ACPSL3_04265 (BcsZ) [XRN19461.1]
GH9
  ACPSL3_13665 [XRN18027.1]
GH13
  ACPSL3_24855 [XRN20818.1]
  ACPSL3_18605 [XRN21605.1]
  ACPSL3_17920 [XRN21475.1]
  ACPSL3_00035 [XRN18741.1]
  ACPSL3_03690 (TreC) [XRN19373.1]
  ACPSL3_18020 [XRN21495.1]
  ACPSL3_18245 [XRN21538.1]
  ACPSL3_18435 [XRN21573.1]
  ACPSL3_21965 (AmyS) [XRN22246.1]
GH16
  ACPSL3_27200 [XRN21261.1]
GH18
  ACPSL3_20460 [XRN21962.1]
GH18+CBM5
  ACPSL3_27310 [XRN21283.1]
GH18+CBM73
  ACPSL3_21850 [XRN22228.1]
GH20
  ACPSL3_20115 [XRN21896.1]
  ACPSL3_13675 [XRN18029.1]
  ACPSL3_04005 [XRN19414.1]
GH23
  ACPSL3_14560 (MltC) [XRN18188.1]
  ACPSL3_03460 (MltF) [XRN19327.1]
  ACPSL3_14955 [XRN18246.1]
  ACPSL3_13155 (MltC) [XRN17929.1]
  ACPSL3_13330 [XRN17963.1]
  ACPSL3_14980 [XRN18251.1]
  ACPSL3_06050 [XRN19793.1]
  ACPSL3_26140 [XRN22406.1]
GH23+CBM50+CBM50+CBM50
  ACPSL3_12685 [XRN17839.1]
GH32
  ACPSL3_19220 [XRN21722.1]
  ACPSL3_26290 [XRN21094.1]
  ACPSL3_18015 [XRN21494.1]
  ACPSL3_07220 [XRN20017.1]
GH36
  ACPSL3_11045 [XRN17524.1]
  ACPSL3_06500 [XRN19880.1]
  ACPSL3_10345 [XRN17393.1]
GH38
  ACPSL3_20200 (MngB) [XRN21913.1]
  ACPSL3_17915 [XRN21474.1]
GH42
  ACPSL3_20680 [XRN22002.1]
GH53
  ACPSL3_20685 [XRN22003.1]
GH63
  ACPSL3_13240 (YgjK) [XRN17946.1]
  ACPSL3_27005 (YgjK) [XRN21223.1]
GH65
  ACPSL3_17995 [XRN21490.1]
GH73
  ACPSL3_04135 (FlgJ) [XRN19438.1]
GH77
  ACPSL3_18420 (MalQ) [XRN21570.1]
GH92
  ACPSL3_18975 [XRN21674.1]
  ACPSL3_18970 [XRN21673.1]
  ACPSL3_18965 [XRN21672.1]
  ACPSL3_18980 [XRN21675.1]
  ACPSL3_18985 [XRN21676.1]
GH94
  ACPSL3_13680 [XRN18030.1]
  ACPSL3_09430 [XRN17216.1]
GH102
  ACPSL3_13045 (MltA) [XRN17909.1]
GH103
  ACPSL3_04605 [XRN19527.1]
GH149
  ACPSL3_27215 [XRN21264.1]
GH192
  ACPSL3_09445 [XRN17219.1]
GHnc
  ACPSL3_28050 [XRN22486.1]
  ACPSL3_13920 [XRN20359.1]
  ACPSL3_08280 [XRN20217.1]
  ACPSL3_11625 [XRN17635.1]
  ACPSL3_04645 [XRN19534.1]
GT1
  ACPSL3_15805 [XRN18408.1]
GT2
  ACPSL3_07950 [XRN20154.1]
  ACPSL3_16485 [XRN18540.1]
  ACPSL3_10820 [XRN17482.1]
  ACPSL3_16365 [XRN18517.1]
  ACPSL3_16360 [XRN18516.1]
  ACPSL3_06745 [XRN19927.1]
  ACPSL3_16445 [XRN18533.1]
GT4
  ACPSL3_16435 [XRN18531.1]
  ACPSL3_25075 [XRN20862.1]
  ACPSL3_07955 [XRN20155.1]
  ACPSL3_07980 [XRN20160.1]
  ACPSL3_25060 [XRN20859.1]
  ACPSL3_16490 [XRN18541.1]
  ACPSL3_07990 [XRN20162.1]
  ACPSL3_07985 [XRN20161.1]
GT5
  ACPSL3_05490 (GlgA) [XRN19688.1]
GT9
  ACPSL3_16430 (WaaF) [XRN18530.1]
  ACPSL3_16480 [XRN20373.1]
GT19
  ACPSL3_12730 (LpxB) [XRN17848.1]
GT28
  ACPSL3_15420 (MurG) [XRN18335.1]
GT30
  ACPSL3_16440 (WaaA) [XRN18532.1]
GT35
  ACPSL3_18415 [XRN21569.1]
GT51
  ACPSL3_18430 (MtgA) [XRN21572.1]
  ACPSL3_13730 (MrcB) [XRN18040.1]
  ACPSL3_01570 [XRN18989.1]
GT119
  ACPSL3_03740 (RodA) [XRN19383.1]
  ACPSL3_27685 (RodA) [XRN21356.1]
  ACPSL3_15425 (FtsW) [XRN18336.1]
GT121
  ACPSL3_07970 [XRN20158.1]
GTnc
  ACPSL3_07965 [XRN20157.1]
PL6
  ACPSL3_06030 [XRN19789.1]
PL7
  ACPSL3_11185 [XRN17551.1]
PL17
  ACPSL3_06170 [XRN19815.1]
  ACPSL3_06175 [XRN19816.1]
PL38
  ACPSL3_06040 [XRN19791.1]
CE4+CBM12+CBM12
  ACPSL3_02425 [XRN19140.1]
CE9
  ACPSL3_04385 (NagA) [XRN19484.1]
CE11
  ACPSL3_15395 (LpxC) [XRN18330.1]
AA10+CBM5
  ACPSL3_27075 [XRN22414.1]
  ACPSL3_07725 [XRN20322.1]
CBM5
  ACPSL3_17855 [XRN21462.1]
  ACPSL3_25230 [XRN20892.1]
CBM5+CBM73
  ACPSL3_08715 [XRN17079.1]
CBM5+CBM73+GH18
  ACPSL3_12900 [XRN17881.1]
CBM5+GH18+CBM5
  ACPSL3_22790 [XRN20420.1]
CBM5+GH19
  ACPSL3_03110 [XRN19263.1]
CBM12
  ACPSL3_09455 [XRN17221.1]
CBM34+GH13
  ACPSL3_11415 (MalZ) [XRN17595.1]
CBM41+CBM48+GH13
  ACPSL3_18255 (PulA) [XRN21540.1]
CBM48+GH13
  ACPSL3_18225 (GlgX) [XRN21534.1]
  ACPSL3_18425 (GlgB) [XRN21571.1]
CBM50
  ACPSL3_17290 [XRN18686.1]
  ACPSL3_14210 [XRN18121.1]
CBM50+CBM50+CBM50
  ACPSL3_01255 [XRN18927.1]
CBM69
  ACPSL3_18240 [XRN21537.1]
CBM73+GH18
  ACPSL3_23185 [XRN20496.1]